Polypeptide chain elongation in Glossina morsitans morsitans

Class: Protein biosynthesis. Proteins placed by automatic annotation (unreviewed entries).

Member: protein-synthesizing GTPase (EC 3.6.5.3). Genes: GMOY005173 (A0A1B0FMU9)
  GTP + H2O = GDP + phosphate + H(+) [RHEA:19669]
Other members. Genes: GMOY007168 (A0A1B0G1L1)
